# Protein homeostasis > ubiquitin-proteasome system > ubiquitin-fold protein conjugation > SUMO conjugation (sumoylation) > SUMO E3 ligase activities > E3 ligase (SIZ1)

Organism: Brassica oleracea
Source: MapMan bin assignment (PLAZA 5.0)

Genes assigned to this bin (3):
- BolC9t58178H
- BolC3t19251H
- BolC2t07268H

Identifier: 19.2.2.2.4.1
Parent bin: Protein homeostasis > ubiquitin-proteasome system > ubiquitin-fold protein conjugation > SUMO conjugation (sumoylation) > SUMO E3 ligase activities
